MapMan bin: Carbohydrate metabolism > starch metabolism > degradation > hydrolysis and phosphorolysis > starch-debranching activities > isoamylase (ISA3)
Species: Zea mays
Database: MapMan bin assignment (MapMan store resource 537)
Identifier: 3.2.3.3.2.1
Parent bin: Carbohydrate metabolism > starch metabolism > degradation > hydrolysis and phosphorolysis > starch-debranching activities

Genes assigned to this bin (1):
- LOC542095 (isoamylase-type starch debranching enzyme ISO3)
